Organism: Rhodomicrobium vannielii ATCC 17100. Proteins placed by automatic annotation (unreviewed entries).

Member: magnesium chelatase (EC 6.6.1.1). Genes: Rvan_0534 (E3HYS4)
  protoporphyrin IX + Mg(2+) + ATP + H2O = Mg-protoporphyrin IX + ADP + phosphate + 3 H(+) [RHEA:13961]
Member: chlorophyllide a reductase (EC 1.3.7.15). Genes: Rvan_0212 (E3I6E1)
  3-deacetyl-3-vinylbacteriochlorophyllide a + 2 oxidized [2Fe-2S]-[ferredoxin] + ADP + phosphate = chlorophyllide a + 2 reduced [2Fe-2S]-[ferredoxin] + ATP + H2O + H(+) [RHEA:37051]
  3-deacetyl-3-(1-hydroxyethyl)bacteriochlorophyllide a + 2 oxidized [2Fe-2S]-[ferredoxin] + ADP + phosphate = 3-devinyl-3-(1-hydroxyethyl)chlorophyllide a + 2 reduced [2Fe-2S]-[ferredoxin] + ATP + H2O + H(+) [RHEA:48948]
  bacteriochlorophyllide a + 2 oxidized [2Fe-2S]-[ferredoxin] + ADP + phosphate = 3-acetyl-3-devinylchlorophyllide a + 2 reduced [2Fe-2S]-[ferredoxin] + ATP + H2O + H(+) [RHEA:48944]
Other members. Genes: Rvan_0211 (E3I6E0)

Pathway: bacteriochlorophyll biosynthesis (porphyrin-containing compound metabolism) in Rhodomicrobium vannielii ATCC 17100.
